Proline biosynthesis in Cloacibacillus porcorum CL-84 T

Genome GCF_001701045.1 (Synergistota); 2 of 4 orthologous groups present.

- ProC, Pyrroline-5-carboxylate reductase (COG0345; EC 1.5.1.2): BED41_RS04340 (WP_066743460.1, 260 aa), BED41_RS04375 (WP_066743476.1, 272 aa), BED41_RS04635 (WP_066743562.1, 267 aa), BED41_RS11805 (WP_168160267.1, 260 aa), BED41_RS14745 (WP_066748041.1, 265 aa), BED41_RS15100 (WP_066748241.1, 287 aa)
  (1) L-proline + NAD(+) = (S)-1-pyrroline-5-carboxylate + NADH + 2 H(+). (2) L-proline + NADP(+) = (S)-1-pyrroline-5-carboxylate + NADPH + 2 H(+)
- OCDMu, Ornithine cyclodeaminase (COG2423; EC 4.3.1.12): BED41_RS01655 (WP_066742256.1, 326 aa), BED41_RS03085 (WP_066742974.1, 329 aa), BED41_RS11745 (WP_066746474.1, 374 aa), BED41_RS12165 (WP_066746687.1, 322 aa), BED41_RS14430 (WP_066747888.1, 335 aa)
  L-ornithine = L-proline + NH4(+)
Not found in this genome: ProB (COG0263), ProA (COG0014)
